Organism: Homo sapiens
Evidence: text mining, prediction, high-throughput screens or automatic expansion of pathway diagrams; not curated as such by hand

Text-mined or predicted regulation:
- Transcription factors without a cited paper, each regulates transcription of [this gene product]: CTCF, EGR1 [PAZAR, DoRothEA confidence D]

Intercellular roles and location: cell surface, ecm, extracellular, plasma membrane, secreted

Target: IGKV1-39
Identifier: P01597
Protein name: Immunoglobulin kappa variable 1-39